Fatty acid beta-oxidation in Thauera phenylacetica B4P

Class: Lipid metabolism. Proteins placed by automatic annotation (unreviewed entries).

Member: long-chain-acyl-CoA dehydrogenase (EC 1.3.8.8); medium-chain acyl-CoA dehydrogenase (EC 1.3.8.7). Genes: fadE (C667_07241, N6ZTT4)
  a long-chain 2,3-saturated fatty acyl-CoA + oxidized [electron-transfer flavoprotein] + H(+) = a long-chain (2E)-enoyl-CoA + reduced [electron-transfer flavoprotein] [RHEA:17721]
  a medium-chain 2,3-saturated fatty acyl-CoA + oxidized [electron-transfer flavoprotein] + H(+) = a medium-chain (2E)-enoyl-CoA + reduced [electron-transfer flavoprotein] [RHEA:14477]
Member: 3-hydroxyacyl-CoA dehydrogenase (EC 1.1.1.35). Genes: C667_07256 (N6YTZ5), C667_07251 (N6Z1L0), C667_08810 (N6ZZA5)
  a (3S)-3-hydroxyacyl-CoA + NAD(+) = a 3-oxoacyl-CoA + NADH + H(+) [RHEA:22432]
